# RNA biosynthesis > RNA polymerase II-dependent transcription > transcription co-activation > MEDIATOR complex > head module > component MED8

Organism: Allium sativum
Source: MapMan bin assignment (PLAZA 5.0)

Genes assigned to this bin (1):
- Asa1G02441

Identifier: 15.3.4.4.1.2
Parent bin: RNA biosynthesis > RNA polymerase II-dependent transcription > transcription co-activation > MEDIATOR complex > head module
